Organism: Salegentibacter holothuriorum. Proteins placed by automatic annotation (unreviewed entries).

Other members. Genes: SAMN05660776_2502 (A0A1T5D8E1)

Pathway: L-phenylalanine degradation (amino-acid degradation) in Salegentibacter holothuriorum.
